Protein sumoylation in Trifolium subterraneum

Class: Protein modification. Proteins placed by automatic annotation (unreviewed entries).

Other members. Genes: TSUD_53240 (A0A2Z6MXW8), TSUD_363720 (A0A2Z6P1A6), TSUD_396160 (A0A2Z6P485)
